Organism: Brassica oleracea
Source: MapMan bin assignment (PLAZA 5.0)

Genes assigned to this bin (3):
- BolC7t41948H
- BolC4t22888H
- BolC8t48150H

MapMan bin: Protein homeostasis > ubiquitin-proteasome system > ubiquitin-fold protein conjugation > RUB/NEDD8 conjugation (neddylation) > ubiquitin-fold protein (RUB)
Identifier: 19.2.2.3.1
Parent bin: Protein homeostasis > ubiquitin-proteasome system > ubiquitin-fold protein conjugation > RUB/NEDD8 conjugation (neddylation)
